Predicted complex MAMDC4-PLAC1-SUPT7L
Organism: Homo sapiens
Complex Portal accession: CPX-14525

Components:
SUPT7L (STAGA complex 65 subunit gamma, UniProt O94864)
MAMDC4 (Apical endosomal glycoprotein, UniProt Q6UXC1)
PLAC1 (Placenta-specific protein 1, UniProt Q9HBJ0)

hu.MAP: huMAP3_15092.1
Evidence: machine learning method evidence used in automatic assertion (ECO:0008004)